# Mycobacterium sp. JLS

Carbohydrate-active enzymes of this genome, by CAZy family (locus or protein name [GenBank protein]).
Taxonomy ID: 164757
Lineage: cellular organisms; Bacteria; Bacillati; Actinomycetota; Actinomycetes; Mycobacteriales; Mycobacteriaceae; Mycobacterium; unclassified Mycobacterium
Glycoside Hydrolases (GH) in 43 proteins; GlycosylTransferases (GT) in 55 proteins; Carbohydrate Esterases (CE) in 17 proteins; Carbohydrate-Binding Modules (CBM) in 4 proteins

GH3 (1): Mjls_0219 [ABN96032.1]
GH5 (2): Mjls_5648 [ABO01412.1]; Mjls_5705 [ABO01469.1]
GH6 (1): Mjls_5680 [ABO01444.1]
GH13 (7): Mjls_0335 [ABN96148.1]; Mjls_2798 [ABN98578.1]; Mjls_3098 [ABN98877.1]; Mjls_3616 [ABN99393.1]; Mjls_3846 [ABN99622.1]; Mjls_4981 [ABO00747.1]; Mjls_5501 [ABO01265.1]
GH15 (1): Mjls_3497 [ABN99274.1]
GH16 (1): Mjls_0404 [ABN96217.1]
GH19 (1): Mjls_3366 [ABN99144.1]
GH26 (1): Mjls_0392 [ABN96205.1]
GH38 (1): Mjls_0991 [ABN96799.1]
GH57 (1): Mjls_1848 [ABN97636.1]
GH63 (1): Mjls_5762 [ABO01526.1]
GH65 (2): Mjls_1198 [ABN97001.1]; Mjls_3418 [ABN99196.1]
GH76 (1): Mjls_0474 [ABN96286.1]
GH77 (1): Mjls_2899 [ABN98678.1]
GH87 (1): Mjls_1348 [ABN97150.1]
GH183 (3): Mjls_3407 [ABN99185.1]; Mjls_0399 [ABN96212.1]; Mjls_2701 [ABN98481.1]
GHnc (13): Mjls_3431 [ABN99209.1]; Mjls_4003 [ABN99778.1]; Mjls_4620 [ABO00386.1]; Mjls_1689 [ABN97479.1]; Mjls_2938 [ABN98717.1]; Mjls_3568 [ABN99345.1]; Mjls_3569 [ABN99346.1]; Mjls_3592 [ABN99369.1]; Mjls_4506 [ABO00276.1]; Mjls_4862 [ABO00628.1]; Mjls_3662 [ABN99439.1]; Mjls_5733 [ABO01497.1]; Mjls_1693 [ABN97483.1]
GT1 (6): Mjls_0958 + Mjls_0959 [ABN96767.1]; Mjls_1296 [ABN97098.1]; Mjls_2116 [ABN97902.1]; Mjls_3101 [ABN98880.1]; Mjls_3126 (fragment) [ABN98905.1]; Mjls_3578 [ABN99355.1]
GT2 (14): Mjls_0394 [ABN96207.1]; Mjls_0525 [ABN96337.1]; Mjls_0704 [ABN96515.1]; Mjls_0960 [ABN96769.1]; Mjls_1031 [ABN96839.1]; Mjls_1339 [ABN97141.1]; Mjls_1356 [ABN97158.1]; Mjls_2540 [ABN98324.1]; Mjls_3938 [ABN99713.1]; Mjls_4945 [ABO00711.1]; Mjls_5026 [ABO00791.1]; Mjls_5373 [ABO01137.1]; Mjls_5400 [ABO01164.1]; Mjls_1342 [ABN97144.1]
GT4 (16): Mjls_0209 [ABN96022.1]; Mjls_0650 [ABN96461.1]; Mjls_0755 [ABN96566.1]; Mjls_0785 [ABN96595.1]; Mjls_1307 [ABN97109.1]; Mjls_1346 [ABN97148.1]; Mjls_1347 [ABN97149.1]; Mjls_1847 [ABN97635.1]; Mjls_2285 [ABN98071.1]; Mjls_2778 [ABN98558.1]; Mjls_3296 [ABN99074.1]; Mjls_3591 [ABN99368.1]; Mjls_3595 [ABN99372.1]; Mjls_3920 [ABN99695.1]; Mjls_4231 [ABO00003.1]; Mjls_5481 [ABO01245.1]
GT20 (1): Mjls_4992 [ABO00757.1]
GT28 (1): Mjls_3267 [ABN99045.1]
GT35 (1): Mjls_3845 [ABN99621.1]
GT39 (1): Mjls_4653 [ABO00419.1]
GT51 (3): Mjls_1480 [ABN97280.1]; Mjls_5212 [ABO00977.1]; Mjls_5748 [ABO01512.1]
GT53 (3): Mjls_5384 [ABO01148.1]; Mjls_5385 [ABO01149.1]; Mjls_5386 [ABO01150.1]
GT81 (1): Mjls_4235 [ABO00007.1]
GT85 (1): Mjls_5383 [ABO01147.1]
GT87 (5): Mjls_0453 [ABN96265.1]; Mjls_0454 [ABN96266.1]; Mjls_0455 [ABN96267.1]; Mjls_3287 [ABN99065.1]; Mjls_4274 [ABO00046.1]
GT89 (1): Mjls_5397 [ABO01161.1]
CE1 (7): Mjls_1566 [ABN97364.1]; Mjls_1816 [ABN97604.1]; Mjls_2800 [ABN98580.1]; Mjls_4404 [ABO00176.1]; Mjls_4511 [ABO00281.1]; Mjls_5395 [ABO01159.1]; Mjls_5396 [ABO01160.1]
CE4 (1): Mjls_2022 [ABN97809.1]
CE4+GT2 (1): Mjls_3365 [ABN99143.1]
CE5 (6): Mjls_1145 [ABN96948.1]; Mjls_1146 [ABN96949.1]; Mjls_1873 [ABN97661.1]; Mjls_5361 [ABO01125.1]; Mjls_5603 [ABO01367.1]; Mjls_5679 [ABO01443.1]
CE14 (2): Mjls_4264 [ABO00036.1]; Mjls_4373 [ABO00145.1]
CBM48+GH13 (4): Mjls_3097 [ABN98876.1]; Mjls_3099 [ABN98878.1]; Mjls_3847 [ABN99623.1]; Mjls_5495 [ABO01259.1]